Underwater shoot and internode elongation

Organism: Arachis duranensis
Source: Plant Reactome R-ADU-9030908; GO: response to water (GO:0009415)

Inferred computationally, by protein orthology, from the curated rice pathway; names of forms and residue numbers follow that pathway's proteins.

Part of: Response to submergence

Steps (the source gives no order):

Step 1. Binding of IPA1 and TBA1
Equation: Homologues of IPA1 (SPL14) -> TB1:IPA1 (SPL14)
Compartment: nucleoplasm
Where:
  Homologues of IPA1 (SPL14) = any of Aradu.M35ST, Aradu.SD5C0, Aradu.CGD8Q, Aradu.KJ61Z
  TB1:IPA1 (SPL14) = complex of Homologues of IPA1 (SPL14)

Step 2. Binding of SUB1A with SAB22
Equation: Homologues of SUB1A TF + Aradu.A9QYT -> SUB1A TF:SAB2
Compartment: nucleoplasm
Where:
  Homologues of SUB1A TF = any of Aradu.87AIU, Aradu.742WM, Aradu.NK24P
  SUB1A TF:SAB2 = complex of Homologues of SUB1A TF, Aradu.A9QYT

Step 3. Binding of SUB1A with SAB22
Equation: Homologues of SUB1A TF + Homologues of SAB22 -> SUB1A TF:SAB22
Compartment: nucleoplasm
Where:
  Homologues of SAB22 = any of Aradu.1J1TJ, Aradu.E558D
  SUB1A TF:SAB22 = complex of Homologues of SUB1A TF, Homologues of SAB22

Step 4. Binding of SUB1C and SAB22
Equation: Homologues of RAP2.1 homolog + Homologues of SAB22 -> SUB1C:SAB22
Compartment: nucleoplasm
Where:
  Homologues of RAP2.1 homolog = any of Aradu.PBM8D, Aradu.JEC4J
  SUB1C:SAB22 = complex of Homologues of RAP2.1 homolog, Homologues of SAB22

Step 5. Binding of SUB1C with SAB2
Equation: Aradu.A9QYT + Homologues of RAP2.1 homolog -> SAB2:SUB1C
Compartment: nucleoplasm
Where:
  SAB2:SUB1C = complex of Aradu.A9QYT, Homologues of RAP2.1 homolog

Genes (12): Aradu.1J1TJ, Aradu.742WM, Aradu.87AIU, Aradu.A9QYT, Aradu.CGD8Q, Aradu.E558D, Aradu.JEC4J, Aradu.KJ61Z, Aradu.M35ST, Aradu.NK24P, Aradu.PBM8D, Aradu.SD5C0